Organism: Cenchrus purpureus
Source: MapMan bin assignment (PLAZA 5.0)

Biosynthesis (45):
GWHGAORA002034, GWHGAORA003722, GWHGAORA003740, GWHGAORA003792, GWHGAORA004071, GWHGAORA004077, GWHGAORA018292, GWHGAORA018325, GWHGAORA019290, GWHGAORA020188, GWHGAORA020632, GWHGAORA021071, GWHGAORA022225, GWHGAORA022256, GWHGAORA023198, GWHGAORA024564, GWHGAORA031833, GWHGAORA031899, GWHGAORA032560, GWHGAORA035540, GWHGAORA036490, GWHGAORA038679, GWHGAORA038701, GWHGAORA038753, GWHGAORA039045,
GWHGAORA039652, GWHGAORA043799, GWHGAORA044397, GWHGAORA044564, GWHGAORA046503, GWHGAORA046943, GWHGAORA048458, GWHGAORA049533, GWHGAORA050150, GWHGAORA050151, GWHGAORA050184, GWHGAORA050433, GWHGAORA051351, GWHGAORA052317, GWHGAORA056298, GWHGAORA057791, GWHGAORA059910, GWHGAORA061514, GWHGAORA062272, GWHGAORA062346

Perception and signal transduction (55):
GWHGAORA001905 GWHGAORA001989 GWHGAORA001990 GWHGAORA002355 GWHGAORA003617 GWHGAORA004209 GWHGAORA008770 GWHGAORA012345 GWHGAORA015597 GWHGAORA017111 GWHGAORA017112 GWHGAORA017794 GWHGAORA018169 GWHGAORA018200 GWHGAORA019394 GWHGAORA019427 GWHGAORA025179 GWHGAORA025205 GWHGAORA025613 GWHGAORA026792 GWHGAORA029308 GWHGAORA029312 GWHGAORA029501 GWHGAORA030173 GWHGAORA030389
GWHGAORA030532 GWHGAORA031628 GWHGAORA036323 GWHGAORA036627 GWHGAORA036629 GWHGAORA036630 GWHGAORA037298 GWHGAORA038577 GWHGAORA039153 GWHGAORA040459 GWHGAORA044772 GWHGAORA045859 GWHGAORA045861 GWHGAORA046018 GWHGAORA046257 GWHGAORA047523 GWHGAORA050491 GWHGAORA051199 GWHGAORA052357 GWHGAORA052379 GWHGAORA053344 GWHGAORA053345 GWHGAORA055125 GWHGAORA057000 GWHGAORA057168
GWHGAORA057169 GWHGAORA058576 GWHGAORA060661 GWHGAORA061112 GWHGAORA061761

Conjugation and degradation (43):
GWHGAORA064239, GWHGAORA058898, GWHGAORA030249, GWHGAORA044999, GWHGAORA002749, GWHGAORA062606, GWHGAORA058866, GWHGAORA015900, GWHGAORA040963, GWHGAORA029677, GWHGAORA037732, GWHGAORA062605, GWHGAORA021902, GWHGAORA052247, GWHGAORA058897, GWHGAORA062602, GWHGAORA058867, GWHGAORA062607, GWHGAORA028095, GWHGAORA046198, GWHGAORA049846, GWHGAORA062056, GWHGAORA041015, GWHGAORA014118, GWHGAORA015899,
GWHGAORA031412, GWHGAORA022568, GWHGAORA033988, GWHGAORA062071, GWHGAORA021877, GWHGAORA001923, GWHGAORA021883, GWHGAORA062367, GWHGAORA018345, GWHGAORA036609, GWHGAORA021885, GWHGAORA056818, GWHGAORA021884, GWHGAORA022203, GWHGAORA021874, GWHGAORA033933, GWHGAORA058868, GWHGAORA040944

MapMan bin: Phytohormone action > cytokinin
Identifier: 11.4
Parent bin: Phytohormone action
Child terms with annotated genes: Phytohormone action > cytokinin > biosynthesis (45); Phytohormone action > cytokinin > perception and signal transduction (55); Phytohormone action > cytokinin > conjugation and degradation (43)
